Organism: Trochodendron aralioides
Source: MapMan bin assignment (PLAZA 5.0)

Genes assigned to this bin (2):
- TAR629G1361
- TAR629G3300

MapMan bin: Lipid metabolism > lipid A biosynthesis > UDP-3-O-acyl N-acetylglucosamine deacetylase (LpxC)
Identifier: 5.6.2
Parent bin: Lipid metabolism > lipid A biosynthesis
